# Fructose and mannose metabolism - Scytonema sp. HK-05
KEGG pathway scyt00051
Organism: Scytonema sp. HK-05 (Prokaryotes > Bacteria > Cyanobacteriota > Scytonema)
Derived from the reference map by orthology, which does not show that the pathway is active here.
Class: Metabolism > Carbohydrate metabolism

## GDP-Man biosynthesis, Fru-6P => GDP-Man (module M01000, complete in this genome)
Step 1: D-Fructose 6-phosphate <=> D-Mannose 6-phosphate. D-Mannose 6-phosphate <=> D-Fructose 6-phosphate (R00772, EC 5.3.1.8). Catalysed by mannose-6-phosphate isomerase: SAMD_09140, SAMD_09160, SAMD_24090.
Step 2: D-Mannose 6-phosphate <=> D-Mannose 1-phosphate (R01818, EC 5.4.2.8). Catalysed by mannose-1-phosphate guanylyltransferase / phosphomannomutase: SAMD_40670.
Step 3: D-Mannose 1-phosphate => GDP-mannose. GTP + D-Mannose 1-phosphate <=> Diphosphate + GDP-mannose (R00885, EC 2.7.7.13). Catalysed by mannose-1-phosphate guanylyltransferase: SAMD_42380; mannose-1-phosphate guanylyltransferase / phosphomannomutase: SAMD_40670.

## GDP-L-Fuc biosynthesis, GDP-Man => GDP-L-Fuc (module M01016, complete in this genome)
Step 1: GDP-mannose => GDP-4-dehydro-6-deoxy-D-mannose. GDP-mannose <=> GDP-4-dehydro-6-deoxy-D-mannose + H2O (R00888, EC 4.2.1.47). Catalysed by GDPmannose 4,6-dehydratase: SAMD_29220.
Step 2: GDP-4-dehydro-6-deoxy-D-mannose => GDP-L-fucose. GDP-L-fucose + NADP+ <=> GDP-4-dehydro-6-deoxy-D-mannose + NADPH + H+ (R05692, EC 1.1.1.271). Catalysed by GDP-L-fucose synthase: SAMD_29230.

## Further reactions
D-Fructose => D-Fructose 6-phosphate. ATP + D-Fructose <=> ADP + D-Fructose 6-phosphate (R00760, EC 2.7.1.4). Catalysed by fructokinase: SAMD_12280.
D-Fructose 6-phosphate => D-Fructose 1,6-bisphosphate. ATP + D-Fructose 6-phosphate <=> ADP + D-Fructose 1,6-bisphosphate (R00756, EC 2.7.1.11). Catalysed by ATP-dependent phosphofructokinase / diphosphate-dependent phosphofructokinase: SAMD_04600.
D-Fructose 1,6-bisphosphate => D-Fructose 6-phosphate. D-Fructose 1,6-bisphosphate + H2O <=> D-Fructose 6-phosphate + Orthophosphate (R00762, EC 3.1.3.11). Catalysed by fructose-1,6-bisphosphatase I: SAMD_33910; fructose-1,6-bisphosphatase II / sedoheptulose-1,7-bisphosphatase: SAMD_24650.
D-Fructose 6-phosphate <=> D-Fructose 1,6-bisphosphate. Diphosphate + D-Fructose 6-phosphate <=> Orthophosphate + D-Fructose 1,6-bisphosphate (R00764, EC 2.7.1.90). Catalysed by ATP-dependent phosphofructokinase / diphosphate-dependent phosphofructokinase: SAMD_04600.
D-Fructose 1,6-bisphosphate <=> D-Glyceraldehyde 3-phosphate. D-Fructose 1,6-bisphosphate <=> Glycerone phosphate + D-Glyceraldehyde 3-phosphate (R01068, EC 4.1.2.13). Catalysed by fructose-bisphosphate aldolase, class II: SAMD_01180; fructose-bisphosphate aldolase, class I: SAMD_55690, SAMD_75940, SAMD_76490.
D-Glyceraldehyde 3-phosphate <=> Glycerone phosphate (R01015, EC 5.3.1.1). Catalysed by triosephosphate isomerase (TIM): tpiA (SAMD_42990).
D-Fructose 1-phosphate <=> Glycerone phosphate + D-Glyceraldehyde (R02568, EC 4.1.2.13). Catalysed by fructose-bisphosphate aldolase, class II: SAMD_01180; fructose-bisphosphate aldolase, class I: SAMD_55690, SAMD_75940, SAMD_76490.
D-Sorbitol <=> D-Fructose. D-Sorbitol + NAD+ <=> D-Fructose + NADH + H+ (R00875, EC 1.1.1.14). Catalysed by L-iditol 2-dehydrogenase: SAMD_17890, SAMD_72700.
Mannitol <=> D-Fructose. Mannitol + NAD+ <=> D-Fructose + NADH + H+ (R00868, EC 1.1.1.67). Catalysed by mannitol 2-dehydrogenase: SAMD_73850.

## Modules complete in this genome
GDP-L-Fuc biosynthesis, GDP-Man => GDP-L-Fuc (M01016)
GDP-Man biosynthesis, Fru-6P => GDP-Man (M01000)
